Valine, leucine and isoleucine degradation - Bombus vosnesenskii (yellow-faced bumblebee)
KEGG pathway bvk00280
Organism: Bombus vosnesenskii (yellow-faced bumblebee) (Eukaryotes > Animals > Insects > Hymenoptera)
Derived from the reference map by orthology, which does not show that the pathway is active here.
Class: Metabolism > Amino acid metabolism

Leucine degradation, leucine => acetoacetate + acetyl-CoA (module M00036, complete in this genome):
Step 1: L-Leucine <=> 4-Methyl-2-oxopentanoate. L-Leucine + 2-Oxoglutarate <=> 4-Methyl-2-oxopentanoate + L-Glutamate (R01090, EC 2.6.1.42). Catalysed by branched-chain amino acid aminotransferase: Bcat (117233318).
Step 2: 4-Methyl-2-oxopentanoate + Enzyme N6-(lipoyl)lysine => [Dihydrolipoyllysine-residue (2-methylpropanoyl)transferase] S-(3-methylbutanoyl)dihydrolipoyllysine. 4-Methyl-2-oxopentanoate + Thiamin diphosphate <=> 3-Methyl-1-hydroxybutyl-ThPP + CO2 (R07601, EC 1.2.4.4). Catalysed by 2-oxoisovalerate dehydrogenase E1 component subunit alpha: BckdhA (117232619); 2-oxoisovalerate dehydrogenase E1 component subunit beta: BckdhB (117232344). Then: 3-Methyl-1-hydroxybutyl-ThPP + Enzyme N6-(lipoyl)lysine <=> [Dihydrolipoyllysine-residue (2-methylpropanoyl)transferase] S-(3-methylbutanoyl)dihydrolipoyllysine + Thiamin diphosphate (R07602, EC 1.2.4.4). Catalysed by 2-oxoisovalerate dehydrogenase E1 component subunit alpha: BckdhA; 2-oxoisovalerate dehydrogenase E1 component subunit beta: BckdhB.
Step 3: [Dihydrolipoyllysine-residue (2-methylpropanoyl)transferase] S-(3-methylbutanoyl)dihydrolipoyllysine => 3-Methylbutanoyl-CoA + Enzyme N6-(dihydrolipoyl)lysine. 3-Methylbutanoyl-CoA + Enzyme N6-(dihydrolipoyl)lysine <=> CoA + [Dihydrolipoyllysine-residue (2-methylpropanoyl)transferase] S-(3-methylbutanoyl)dihydrolipoyllysine (R04097, EC 2.3.1.168). Catalysed by 2-oxoisovalerate dehydrogenase E2 component (dihydrolipoyl transacylase): Dbct (117242247).
Step 4: Enzyme N6-(dihydrolipoyl)lysine => Enzyme N6-(lipoyl)lysine. Enzyme N6-(dihydrolipoyl)lysine + NAD+ <=> Enzyme N6-(lipoyl)lysine + NADH + H+ (R07618, EC 1.8.1.4). Catalysed by dihydrolipoyl dehydrogenase: 117241790.
Step 5: From the product of step 3: 3-Methylbutanoyl-CoA => 3-Methylcrotonyl-CoA. 3-Methylbutanoyl-CoA + FAD <=> 3-Methylcrotonyl-CoA + FADH2 (R04095, EC 1.3.8.4, 1.3.8.7). Catalysed by acyl-CoA dehydrogenase: Mcad (117233161); isovaleryl-CoA dehydrogenase: 117234547.
Step 6: 3-Methylcrotonyl-CoA => 3-Methylglutaconyl-CoA. ATP + 3-Methylcrotonyl-CoA + HCO3- <=> ADP + Orthophosphate + 3-Methylglutaconyl-CoA (R04138, EC 6.4.1.4). Catalysed by 3-methylcrotonyl-CoA carboxylase alpha subunit: Mccc1 (117234520); 3-methylcrotonyl-CoA carboxylase beta subunit: Mccc2 (117234696).
Step 7: 3-Methylglutaconyl-CoA <=> (S)-3-Hydroxy-3-methylglutaryl-CoA. (S)-3-Hydroxy-3-methylglutaryl-CoA <=> 3-Methylglutaconyl-CoA + H2O (R02085, EC 4.2.1.18). Catalysed by methylglutaconyl-CoA hydratase: 117231263.
Step 8: (S)-3-Hydroxy-3-methylglutaryl-CoA => Acetoacetate. (S)-3-Hydroxy-3-methylglutaryl-CoA <=> Acetyl-CoA + Acetoacetate (R01360, EC 4.1.3.4). Catalysed by hydroxymethylglutaryl-CoA lyase: Hmgcl (117238624).

Further reactions:
3-Methyl-2-oxobutanoic acid + Thiamin diphosphate => 2-Methyl-1-hydroxypropyl-ThPP. 3-Methyl-2-oxobutanoic acid + Thiamin diphosphate <=> 2-Methyl-1-hydroxypropyl-ThPP + CO2 (R07599, EC 1.2.4.4). Catalysed by 2-oxoisovalerate dehydrogenase E1 component subunit alpha: BckdhA; 2-oxoisovalerate dehydrogenase E1 component subunit beta: BckdhB.
2-Methyl-1-hydroxypropyl-ThPP + Enzyme N6-(lipoyl)lysine <=> [Dihydrolipoyllysine-residue (2-methylpropanoyl)transferase] S-(2-methylpropanoyl)dihydrolipoyllysine + Thiamin diphosphate (R07600, EC 1.2.4.4). Catalysed by 2-oxoisovalerate dehydrogenase E1 component subunit alpha: BckdhA; 2-oxoisovalerate dehydrogenase E1 component subunit beta: BckdhB.
(S)-3-Methyl-2-oxopentanoic acid + Thiamin diphosphate => 2-Methyl-1-hydroxybutyl-ThPP. (S)-3-Methyl-2-oxopentanoic acid + Thiamin diphosphate <=> 2-Methyl-1-hydroxybutyl-ThPP + CO2 (R07603, EC 1.2.4.4). Catalysed by 2-oxoisovalerate dehydrogenase E1 component subunit alpha: BckdhA; 2-oxoisovalerate dehydrogenase E1 component subunit beta: BckdhB.
Enzyme N6-(lipoyl)lysine + 2-Methyl-1-hydroxybutyl-ThPP => [Dihydrolipoyllysine-residue (2-methylpropanoyl)transferase] S-(2-methylbutanoyl)dihydrolipoyllysine + Thiamin diphosphate. 2-Methyl-1-hydroxybutyl-ThPP + Enzyme N6-(lipoyl)lysine <=> [Dihydrolipoyllysine-residue (2-methylpropanoyl)transferase] S-(2-methylbutanoyl)dihydrolipoyllysine + Thiamin diphosphate (R07604, EC 1.2.4.4). Catalysed by 2-oxoisovalerate dehydrogenase E1 component subunit alpha: BckdhA; 2-oxoisovalerate dehydrogenase E1 component subunit beta: BckdhB.
[Dihydrolipoyllysine-residue (2-methylpropanoyl)transferase] S-(2-methylbutanoyl)dihydrolipoyllysine => (S)-2-Methylbutanoyl-CoA + Enzyme N6-(dihydrolipoyl)lysine. (S)-2-Methylbutanoyl-CoA + Enzyme N6-(dihydrolipoyl)lysine <=> CoA + [Dihydrolipoyllysine-residue (2-methylpropanoyl)transferase] S-(2-methylbutanoyl)dihydrolipoyllysine (R03174, EC 2.3.1.168). Catalysed by 2-oxoisovalerate dehydrogenase E2 component (dihydrolipoyl transacylase): Dbct.
(S)-2-Methylbutanoyl-CoA => 2-Methylbut-2-enoyl-CoA. (S)-2-Methylbutanoyl-CoA + Acceptor <=> 2-Methylbut-2-enoyl-CoA + Reduced acceptor (R03172, EC 1.3.8.1, 1.3.8.5, 1.3.8.7). Catalysed by butyryl-CoA dehydrogenase: Arc42 (117236862); acyl-CoA dehydrogenase: Mcad; short-chain 2-methylacyl-CoA dehydrogenase: 117230754.
2-Methylbut-2-enoyl-CoA => (2S,3S)-3-Hydroxy-2-methylbutanoyl-CoA. (2S,3S)-3-Hydroxy-2-methylbutanoyl-CoA <=> 2-Methylbut-2-enoyl-CoA + H2O (R04204, EC 4.2.1.17). Catalysed by enoyl-CoA hydratase: Echs1 (117242339); enoyl-CoA hydratase / long-chain 3-hydroxyacyl-CoA dehydrogenase: Mtpalpha (117232959).
(2S,3S)-3-Hydroxy-2-methylbutanoyl-CoA <=> 2-Methylacetoacetyl-CoA. (2S,3S)-3-Hydroxy-2-methylbutanoyl-CoA + NAD+ <=> 2-Methylacetoacetyl-CoA + NADH + H+ (R04203, EC 1.1.1.178, 1.1.1.35). Catalysed by 3-hydroxyacyl-CoA dehydrogenase / 3-hydroxy-2-methylbutyryl-CoA dehydrogenase: 117233088, scu (117236101).
2-Methylacetoacetyl-CoA => Propanoyl-CoA + Acetyl-CoA. Propanoyl-CoA + Acetyl-CoA <=> CoA + 2-Methylacetoacetyl-CoA (R00927, EC 2.3.1.16). Catalysed by acetyl-CoA acyltransferase 2: yip2 (117234486); acetyl-CoA acyltransferase: Mtpbeta (117231974).
Acetyl-CoA <=> Acetoacetyl-CoA. 2 Acetyl-CoA <=> CoA + Acetoacetyl-CoA (R00238, EC 2.3.1.16, 2.3.1.9). Catalysed by acetyl-CoA C-acetyltransferase: Acat2 (117236714), Acat1 (117237979); acetyl-CoA acyltransferase 2: yip2; acetyl-CoA acyltransferase: Mtpbeta.
Acetyl-CoA + Acetoacetyl-CoA => (S)-3-Hydroxy-3-methylglutaryl-CoA. (S)-3-Hydroxy-3-methylglutaryl-CoA + CoA <=> Acetyl-CoA + H2O + Acetoacetyl-CoA (R01978, EC 2.3.3.10). Catalysed by hydroxymethylglutaryl-CoA synthase: Hmgs (117232655).
[Dihydrolipoyllysine-residue (2-methylpropanoyl)transferase] S-(2-methylpropanoyl)dihydrolipoyllysine => 2-Methylpropanoyl-CoA + Enzyme N6-(dihydrolipoyl)lysine. 2-Methylpropanoyl-CoA + Enzyme N6-(dihydrolipoyl)lysine <=> CoA + [Dihydrolipoyllysine-residue (2-methylpropanoyl)transferase] S-(2-methylpropanoyl)dihydrolipoyllysine (R02662, EC 2.3.1.168). Catalysed by 2-oxoisovalerate dehydrogenase E2 component (dihydrolipoyl transacylase): Dbct.
2-Methylpropanoyl-CoA => 2-Methylprop-2-enoyl-CoA. 2-Methylpropanoyl-CoA + Acceptor <=> 2-Methylprop-2-enoyl-CoA + Reduced acceptor (R02661, EC 1.3.8.1, 1.3.8.5, 1.3.8.7). Catalysed by butyryl-CoA dehydrogenase: Arc42; acyl-CoA dehydrogenase: Mcad; short-chain 2-methylacyl-CoA dehydrogenase: 117230754.
2-Methylprop-2-enoyl-CoA => (S)-3-Hydroxyisobutyryl-CoA. 2-Methylprop-2-enoyl-CoA + H2O <=> (S)-3-Hydroxyisobutyryl-CoA (R04224, EC 4.2.1.17). Catalysed by enoyl-CoA hydratase: Echs1; enoyl-CoA hydratase / long-chain 3-hydroxyacyl-CoA dehydrogenase: Mtpalpha.
(S)-3-Hydroxyisobutyryl-CoA => (S)-3-Hydroxyisobutyrate. (S)-3-Hydroxyisobutyryl-CoA + H2O <=> CoA + (S)-3-Hydroxyisobutyrate (R05064, EC 3.1.2.4). Catalysed by 3-hydroxyisobutyryl-CoA hydrolase: Hibch (117230463).
(S)-3-Hydroxyisobutyrate <=> (S)-Methylmalonate semialdehyde. (S)-3-Hydroxyisobutyrate + NAD+ <=> (S)-Methylmalonate semialdehyde + NADH + H+ (R05066, EC 1.1.1.31). Catalysed by 3-hydroxyisobutyrate/3-hydroxypropionate dehydrogenase: 117235811.
(S)-Methylmalonate semialdehyde => Methylmalonate. (S)-Methylmalonate semialdehyde + NAD+ + H2O <=> Methylmalonate + NADH + H+ (R03869, EC 1.2.1.3). Catalysed by aldehyde dehydrogenase (NAD+): Aldh (117240084), 117242272; aldehyde dehydrogenase family 7 member A1: Aldh7A1 (117232657).
3-Methylcrotonyl-CoA <=> 3-Hydroxyisovaleryl-CoA. 3-Hydroxyisovaleryl-CoA <=> 3-Methylcrotonyl-CoA + H2O (R04137, EC 4.2.1.17). Catalysed by enoyl-CoA hydratase: Echs1; enoyl-CoA hydratase / long-chain 3-hydroxyacyl-CoA dehydrogenase: Mtpalpha.
Acetoacetate <=> Acetoacetyl-CoA. Succinyl-CoA + Acetoacetate <=> Succinate + Acetoacetyl-CoA (R00410, EC 2.8.3.5). Catalysed by 3-oxoacid CoA-transferase: SCOT (117242594).
L-Valine <=> 3-Methyl-2-oxobutanoic acid. L-Valine + 2-Oxoglutarate <=> 3-Methyl-2-oxobutanoic acid + L-Glutamate (R01214, EC 2.6.1.42). Catalysed by branched-chain amino acid aminotransferase: Bcat.
(R)-3-Amino-2-methylpropanoate <=> 2-Methyl-3-oxopropanoate. (R)-3-Amino-2-methylpropanoate + Pyruvate <=> 2-Methyl-3-oxopropanoate + L-Alanine (R02050, EC 2.6.1.40). Catalysed by alanine-glyoxylate transaminase / (R)-3-amino-2-methylpropionate-pyruvate transaminase: 117236331.
2-Methyl-3-oxopropanoate => Propanoyl-CoA. 2-Methyl-3-oxopropanoate + CoA + NAD+ <=> Propanoyl-CoA + CO2 + NADH + H+ (R00922, EC 1.2.1.27). Catalysed by malonate-semialdehyde dehydrogenase (acetylating) / methylmalonate-semialdehyde dehydrogenase: 117233535.
L-Isoleucine <=> (S)-3-Methyl-2-oxopentanoic acid. L-Isoleucine + 2-Oxoglutarate <=> (S)-3-Methyl-2-oxopentanoic acid + L-Glutamate (R02199, EC 2.6.1.42). Catalysed by branched-chain amino acid aminotransferase: Bcat.
L-3-Aminoisobutanoate <=> (S)-Methylmalonate semialdehyde. L-3-Aminoisobutanoate + 2-Oxoglutarate <=> (S)-Methylmalonate semialdehyde + L-Glutamate (R04188, EC 2.6.1.22). Catalysed by 4-aminobutyrate aminotransferase / (S)-3-amino-2-methylpropionate transaminase: Gabat (117237002), 117239660.

Modules complete in this genome:
Leucine degradation, leucine => acetoacetate + acetyl-CoA (M00036)
